Organism: Homo sapiens

Components:
1. ITGB1 (Integrin beta-1, UniProt P05556)
2. ITGA8 (Integrin alpha-8, UniProt P53708)
3. ITGA9 (Integrin alpha-9, UniProt Q13797)

hu.MAP: huMAP3_00444.1
Evidence: machine learning method evidence used in automatic assertion (ECO:0008004)

Complex: Predicted complex ITGA8-ITGA9-ITGB1
Complex Portal accession: CPX-22396